One subsystem of EMBL GEMs Amycolatopsis taiwanensis DSM 45107, a genome-scale metabolic model of Amycolatopsis taiwanensis DSM 45107: 3 reactions and 3 genes.
The model file names no subsystems; reactions are grouped by the subsystem or pathway that their identifiers have in BiGG, VMH, KEGG or MetaCyc, so a group may be only a fragment of its pathway.

- Reduced FMN + O2 + Taurine => Aminoacetaldehyde + FMN + H+ + H2O + Sulfite in the cytosol. FMNH2 dependent monooxygenase, encoded by WP_027944102.1.
- H2O + Bimane conjugated mycothiol (mtb) => 1D-myo-inositol 2-deoxy-D-glucopyranoside + Acetyl-cystine-bimane in the cytosol. MSHAMID, encoded by WP_052371764.1.
- Acetyl-CoA + Cys-1D-myo-inositol 2-deoxy-D-glucopyranoside => CoA + Mycothiol (reduced) in the cytosol. Mycothiol synthase, encoded by WP_027941528.1.

Subsystem: Sulfur metabolism